Organism: Halorubrum hochstenium ATCC 700873. Proteins placed by automatic annotation (unreviewed entries).

Sub-pathway: L-isoleucine from 2-oxobutanoate
Step 1 of 4: acetolactate synthase (EC 2.2.1.6). Genes: C467_13357 (M0F3W5)
  2 pyruvate + H(+) = (2S)-2-acetolactate + CO2 [RHEA:25249]
Step 2 of 4: ketol-acid reductoisomerase (NADP(+)) (EC 1.1.1.86); ketol-acid reductoisomerase [NAD(P)(+)] (EC 1.1.1.383); ketol-acid reductoisomerase (NAD(+)) (EC 1.1.1.382). Genes: ilvC (C467_13367, M0EZV7)
  (2R)-2,3-dihydroxy-3-methylbutanoate + NADP(+) = (2S)-2-acetolactate + NADPH + H(+) [RHEA:22068]
  (2R,3R)-2,3-dihydroxy-3-methylpentanoate + NADP(+) = (S)-2-ethyl-2-hydroxy-3-oxobutanoate + NADPH + H(+) [RHEA:13493]
  (2R)-2,3-dihydroxy-3-methylbutanoate + NAD(+) = (2S)-2-acetolactate + NADH + H(+) [RHEA:30627]
Step 3 of 4: dihydroxy-acid dehydratase (EC 4.2.1.9). Genes: ilvD (C467_01663, M0FRK6)
  (2R)-2,3-dihydroxy-3-methylbutanoate = 3-methyl-2-oxobutanoate + H2O [RHEA:24809]
  (2R,3R)-2,3-dihydroxy-3-methylpentanoate = (S)-3-methyl-2-oxopentanoate + H2O [RHEA:27694]
Step 4 of 4: branched-chain-amino-acid transaminase (EC 2.6.1.42). Genes: ilvE (C467_05337, M0FH20)
  L-valine + 2-oxoglutarate = 3-methyl-2-oxobutanoate + L-glutamate [RHEA:24813]
  L-leucine + 2-oxoglutarate = 4-methyl-2-oxopentanoate + L-glutamate [RHEA:18321]
  L-isoleucine + 2-oxoglutarate = (S)-3-methyl-2-oxopentanoate + L-glutamate [RHEA:24801]

Not placed at a step:
Other members. Genes: C467_13362 (M0F069), C467_05032 (M0FH69)

Pathway: L-isoleucine biosynthesis (amino-acid biosynthesis) in Halorubrum hochstenium ATCC 700873.
